Organism: Chryseobacterium phosphatilyticum. Proteins placed by automatic annotation (unreviewed entries).

Sub-pathway: (S)-malate from isocitrate
Step 2 of 2: malate synthase (EC 2.3.3.9). Genes: C1631_009680 (A0A316X975)
  glyoxylate + acetyl-CoA + H2O = (S)-malate + CoA + H(+) [RHEA:18181]

Pathway: glyoxylate cycle (carbohydrate metabolism) in Chryseobacterium phosphatilyticum.
